Biosynthesis of unsaturated fatty acids in Corynebacterium lowii
Subsystem of 1544413.3 (emmamglass/ProbioticsAndWomensHealth), a genome-scale metabolic model of Corynebacterium lowii. It holds 3 reactions and 3 genes.
The model file names no subsystems; reactions are grouped by the subsystem or pathway that their identifiers have in BiGG, VMH, KEGG or MetaCyc, so a group may be only a fragment of its pathway.
Gene identifiers with a prefix, such as cgy:CGLY_09360, appear to be sequence matches in KEGG and can belong to other species.

1. rxn07573, EC 1.1.1.-
   3-Oxostearoyl-CoA + NADPH + H+ <-> 3-Hydroxystearoyl-CoA + NADP  (cytosol)
   Genes: cgy:CGLY_09360 or dwd:DSCW_59070

2. rxn07740, EC 1.3.3.6
   (2E,6Z,9Z,12Z,15Z,18Z)-Tetracosahexa-2,6,9,12,15,18-enoyl-CoA + FADH2 -> (6Z,9Z,12Z,15Z,18Z)-Tetracosapentaenoyl-CoA + FAD  (cytosol)
   Genes: cxe:FOB82_05775

3. rxn07724, EC 1.3.3.6
   (2E,6Z,9Z,12Z,15Z,18Z,21Z)-Tetracosahepta-2,6,9,12,15,18,21-enoyl- CoA + FADH2 -> (6Z,9Z,12Z,15Z,18Z,21Z)-Tetracosahexaenoyl-CoA + FAD  (cytosol)
   Genes: cxe:FOB82_05775

Genes: cgy:CGLY_09360, dwd:DSCW_59070, cxe:FOB82_05775